One subsystem of Gut microbiome atlas model msp_1718, a genome-scale metabolic model of unclassified Blautia (metagenomic species pangenome msp_1718): 37 reactions.
The model file names no subsystems; reactions are grouped by the subsystem or pathway that their identifiers have in BiGG, VMH, KEGG or MetaCyc, so a group may be only a fragment of its pathway.

1. Acetyl-CoA:carbon-dioxide ligase (ADP-forming), EC 6.4.1.2
   ATP + Acetyl-CoA + H2CO3 ⇌ ADP + Phosphate + H+ + Malonyl-CoA  (cytosol)

2. malonyl-ACP:[acyl-carrier-protein] transferase, EC 2.3.1.0, 2.3.1.39, 2.3.1.85, 2.3.1.86
   Malonyl-CoA + ACP ⇌ CoA + Malonyl-acyl-carrierprotein-  (cytosol)

3. Octanoyl-[acyl-carrier protein]:malonyl-[acyl-carrier-protein], EC 2.3.1.41, 2.3.1.85, 2.3.1.86, 2.3.1.179, 2.3.1.180
   H+ + Octanoyl-ACP + Malonyl-acyl-carrierprotein- → CO2 + 3-oxodecanoyl-acp + ACP  (cytosol)

4. (3R)-3-Hydroxydecanoyl-[acyl-carrier-protein]:NADP+ oxidoreductase, EC 1.1.1.100, 2.3.1.85, 2.3.1.86
   NADPH + H+ + 3-oxodecanoyl-acp → NADP + (R)-3-Hydroxydecanoyl-[acyl-carrier protein]  (cytosol)

5. (3R)-3-Hydroxybutanoyl-[acyl-carrier-protein] hydro-lyase, EC 2.3.1.85, 2.3.1.86, 4.2.1.58, 4.2.1.60, 4.2.1.61
   (R)-3-Hydroxydecanoyl-[acyl-carrier protein] ⇌ H2O + (2E)-Decenoyl-[acp]  (cytosol)

6. Decanoyl-[acyl-carrier protein]:malonyl-CoA, EC 1.3.1.9, 2.3.1.86
   NADH + H+ + (2E)-Decenoyl-[acp] → NAD + Decanoyl-ACP  (cytosol)

7. Decanoyl-[acyl-carrier protein]:malonyl-[acyl-carrier-protein], EC 2.3.1.41, 2.3.1.85, 2.3.1.86, 2.3.1.179, 2.3.1.180
   H+ + Decanoyl-ACP + Malonyl-acyl-carrierprotein- → CO2 + 3-oxododecanoyl-acp + ACP  (cytosol)

8. (3R)-3-Hydroxydodecanoyl-[acyl-carrier-protein]:NADP+ oxidoreductase, EC 1.1.1.100, 2.3.1.85, 2.3.1.86
   NADPH + H+ + 3-oxododecanoyl-acp → NADP + D-3-Hydroxydodecanoyl-[acp]  (cytosol)

9. (3R)-3-Hydroxybutanoyl-[acyl-carrier-protein] hydro-lyase, EC 2.3.1.85, 2.3.1.86, 4.2.1.58, 4.2.1.60, 4.2.1.61
   D-3-Hydroxydodecanoyl-[acp] ⇌ H2O + (2E)-Dodecenoyl-[acp]  (cytosol)

10. Dodecanoyl-[acyl-carrier protein]:malonyl-CoA, EC 1.3.1.9, 2.3.1.86
   NADH + H+ + (2E)-Dodecenoyl-[acp] → NAD + Dodecanoyl-ACP  (cytosol)

11. dodecanoyl-[acyl-carrier-protein]:malonyl-[acyl-carrier-protein], EC 2.3.1.41, 2.3.1.85, 2.3.1.86, 2.3.1.179, 2.3.1.180
   H+ + Dodecanoyl-ACP + Malonyl-acyl-carrierprotein- → CO2 + 3-oxotetradecanoyl-acp + ACP  (cytosol)

12. (3R)-3-Hydroxytetradecanoyl-[acyl-carrier-protein]:NADP+, EC 1.1.1.100, 2.3.1.85, 2.3.1.86
   NADPH + H+ + 3-oxotetradecanoyl-acp → NADP + HMA  (cytosol)

13. (3R)-3-Hydroxypalmitoyl-[acyl-carrier-protein] hydro-lyase, EC 2.3.1.85, 2.3.1.86, 4.2.1.61
   HMA ⇌ H2O + (2E)-Tetradecenoyl-[acp]  (cytosol)

14. Tetradecanoyl-[acyl-carrier protein]:malonyl-CoA, EC 1.3.1.9, 2.3.1.86
   NADH + H+ + (2E)-Tetradecenoyl-[acp] → NAD + Myristoyl-ACP  (cytosol)

15. Tetradecanoyl-[acyl-carrier protein]:malonyl-[acyl-carrier-protein], EC 2.3.1.41, 2.3.1.85, 2.3.1.86, 2.3.1.179, 2.3.1.180
   H+ + Myristoyl-ACP + Malonyl-acyl-carrierprotein- → CO2 + 3-oxohexadecanoyl-acp + ACP  (cytosol)

16. (3R)-3-Hydroxypalmitoyl-[acyl-carrier-protein]:NADP+ oxidoreductase, EC 1.1.1.100, 2.3.1.85, 2.3.1.86
   NADPH + H+ + 3-oxohexadecanoyl-acp → NADP + R-3-hydroxypalmitoyl-acyl-carrierprotein-  (cytosol)

17. (3R)-3-Hydroxypalmitoyl-[acyl-carrier-protein] hydro-lyase, EC 2.3.1.85, 2.3.1.86, 4.2.1.61
   R-3-hydroxypalmitoyl-acyl-carrierprotein- ⇌ H2O + (2E)-Hexadecenoyl-[acp]  (cytosol)

18. Hexadecanoyl-[acyl-carrier protein]:malonyl-CoA, EC 1.3.1.9, 2.3.1.86
   NADH + H+ + (2E)-Hexadecenoyl-[acp] → NAD + hexadecanoyl-acp  (cytosol)

19. Dodecanoyl-[acyl-carrier-protein] hydrolase, EC 3.1.2.21, 3.1.2.14
   H2O + Dodecanoyl-ACP → H+ + ddca + ACP  (cytosol)

20. fatty-acyl-ACP hydrolase, EC 3.1.2.14, 3.1.2.-
   H2O + Decanoyl-ACP → H+ + Decanoate + ACP  (cytosol)

21. butyryl-[acyl-carrier protein]:malonyl-[acyl-carrier-protein], EC 2.3.1.41, 2.3.1.85, 2.3.1.86, 2.3.1.179, 2.3.1.180
   H+ + Butyryl-ACP + Malonyl-acyl-carrierprotein- → CO2 + 3-Oxohexanoyl-[acp] + ACP  (cytosol)

22. (3R)-3-Hydroxyhexanoyl-[acyl-carrier-protein]:NADP+ oxidoreductase, EC 1.1.1.100, 2.3.1.85, 2.3.1.86
   NADPH + H+ + 3-Oxohexanoyl-[acp] → NADP + D-3-Hydroxyhexanoyl-[acp]  (cytosol)

23. (3R)-3-Hydroxybutanoyl-[acyl-carrier-protein] hydro-lyase, EC 2.3.1.85, 2.3.1.86, 4.2.1.58
   D-3-Hydroxyhexanoyl-[acp] ⇌ H2O + (2E)-Hexenoyl-[acp]  (cytosol)

24. Hexanoyl-[acyl-carrier protein]:malonyl-CoA, EC 1.3.1.9, 2.3.1.86
   NADH + H+ + (2E)-Hexenoyl-[acp] → NAD + Hexanoyl-ACP  (cytosol)

25. hexanoyl-[acyl-carrier protein]:malonyl-[acyl-carrier-protein], EC 2.3.1.41, 2.3.1.85, 2.3.1.86, 2.3.1.179, 2.3.1.180
   H+ + Hexanoyl-ACP + Malonyl-acyl-carrierprotein- → CO2 + 3-oxooctanoyl-acp + ACP  (cytosol)

26. (3R)-3-Hydroxyoctanoyl-[acyl-carrier-protein]:NADP+ oxidoreductase, EC 1.1.1.100, 2.3.1.85, 2.3.1.86
   NADPH + H+ + 3-oxooctanoyl-acp → NADP + (R)-3-Hydroxyoctanoyl-[acyl-carrier protein]  (cytosol)

27. (3R)-3-Hydroxybutanoyl-[acyl-carrier-protein] hydro-lyase, EC 2.3.1.85, 2.3.1.86, 4.2.1.58, 4.2.1.59, 4.2.1.61
   (R)-3-Hydroxyoctanoyl-[acyl-carrier protein] ⇌ H2O + (2E)-Octenoyl-[acp]  (cytosol)

28. Octanoyl-[acyl-carrier protein]:malonyl-CoA, EC 1.3.1.9, 2.3.1.86
   NADH + H+ + (2E)-Octenoyl-[acp] → NAD + Octanoyl-ACP  (cytosol)

29. fatty-acyl-ACP hydrolase, EC 3.1.2.14, 3.1.2.-
   H2O + Octanoyl-ACP → H+ + octanoate + ACP  (cytosol)

30. Acyl-[acyl-carrier-protein]:malonyl-[acyl-carrier-protein], EC 2.3.1.41, 2.3.1.85, 2.3.1.86, 2.3.1.179, 2.3.1.180
   H+ + Malonyl-acyl-carrierprotein- + Acetyl-ACP → CO2 + Acetoacetyl-ACP + ACP  (cytosol)

31. (3R)-3-Hydroxybutanoyl-[acyl-carrier protein]:NADP+ oxidoreductase, EC 1.1.1.100, 2.3.1.85, 2.3.1.86
   NADP + (R)-3-Hydroxybutanoyl-[acyl-carrier protein] ⇌ NADPH + H+ + Acetoacetyl-ACP  (cytosol)

32. Palmitate:CoA ligase (AMP-forming), EC 6.2.1.3
   ATP + CoA + H+ + Palmitate → PPi + AMP + Palmitoyl-CoA  (cytosol)

33. (3R)-3-Hydroxybutanoyl-[acyl-carrier-protein] hydro-lyase, EC 4.2.1.58
   (R)-3-Hydroxybutanoyl-[acyl-carrier protein] ⇌ H2O + But-2-enoyl-[acyl-carrier protein]  (cytosol)

34. Butyryl-[acyl-carrier protein]:malonyl-CoA, EC 1.3.1.9, 2.3.1.86
   NADH + H+ + But-2-enoyl-[acyl-carrier protein] → NAD + Butyryl-ACP  (cytosol)

35. 3oxoacyl-acp reductase (c18:0), EC 1.1.1.100
   NADPH + H+ + 3-Oxostearoyl-[acp] → NADP + 3-Hydroxystearoyl-[acp]  (cytosol)

36. 3hydroxyacyl-acp dehydratase (c18:0), EC 4.2.1.-
   H2O + (2E)-Octadecenoyl-[acp] → 3-Hydroxystearoyl-[acp]  (cytosol)

37. rxn07579, EC 1.3.1.-
   NADH + H+ + (2E)-Octadecenoyl-[acp] → NAD + Stearoyl-[acyl-carrier protein]  (cytosol)

Subsystem: Fatty acid biosynthesis